Organism: Brassica rapa
Source: PlantRegMap
Method: promoter motif matches that lie in conserved elements or pass the FunTFBS conservation filter

Targets with a functional binding site (FunTFBS) (10):
LOC103840556, LOC103845825, LOC103853791, LOC103856414, LOC103858412, LOC103858685, LOC103866497, LOC103869342, LOC103870546, LOC103874046

Targets with a motif in a conserved element (62):
LOC103870501, LOC103852513, LOC103827928, LOC103831816, LOC103831371, LOC103846962, LOC103831234, LOC103858440, LOC103829556, LOC103837000, LOC103838228, LOC103862430, LOC103836548, LOC103856888, LOC103867738, LOC103865280, LOC103860058, LOC103857860, LOC103837200, LOC103871244, LOC103869665, LOC103872002, LOC103875105, LOC103866398, LOC103850145,
LOC103861031, LOC103863903, LOC103853033, LOC103836859, LOC103833165, LOC103828715, LOC103843849, LOC103870202, LOC103853608, LOC103871792, LOC103851107, LOC103868112, LOC103830782, LOC103857387, LOC103842613, LOC103845619, LOC103832091, LOC103839244, LOC103860009, LOC103859846, LOC103861525, LOC103836860, LOC103829831, LOC103830109, LOC103863397,
LOC103864017, LOC103865127, LOC103838211, LOC103856440, LOC103872348, LOC103832202, LOC103871975, LOC103874453, LOC103839755, LOC103852580, LOC103870681, TRNAQ-CUG

Regulon: LOC103829576 targets
Product: homeobox-leucine zipper protein ATHB-53
